One carbon pool by folate - Acidithiobacillus ferrivorans
KEGG pathway afi00670
Organism: Acidithiobacillus ferrivorans (Prokaryotes > Bacteria > other Pseudomonadota > Acidithiobacillus)
The steps and any description are KEGG's general ones. This genome's genes are matched to them by orthology.
Class: Metabolism > Metabolism of cofactors and vitamins

C1-unit interconversion, prokaryotes (module M00140, partly present):
Step 1: Tetrahydrofolate <=> 5,10-Methylenetetrahydrofolate. 5,10-Methylenetetrahydrofolate + Glycine + H2O <=> Tetrahydrofolate + L-Serine (R00945, EC 2.1.2.1). Catalysed by glycine hydroxymethyltransferase: Acife_2736.
Step 2: 5,10-Methylenetetrahydrofolate <=> 5,10-Methenyltetrahydrofolate. 5,10-Methylenetetrahydrofolate + NADP+ <=> 5,10-Methenyltetrahydrofolate + NADPH (R01220, EC 1.5.1.5). Catalysed by methylenetetrahydrofolate dehydrogenase (NADP+) / methenyltetrahydrofolate cyclohydrolase: Acife_1414.
Step 3: 5,10-Methenyltetrahydrofolate <=> 10-Formyltetrahydrofolate. 5,10-Methenyltetrahydrofolate + H2O <=> 10-Formyltetrahydrofolate + H+ (R01655, EC 3.5.4.9). Catalysed by methylenetetrahydrofolate dehydrogenase (NADP+) / methenyltetrahydrofolate cyclohydrolase: Acife_1414.
Step 4: 10-Formyltetrahydrofolate <=> Tetrahydrofolate. Reaction R00943. No gene is listed for this step.

Methionine degradation (module M00035, partly present):
Step 1: L-Methionine => S-Adenosyl-L-methionine. Orthophosphate + Diphosphate + S-Adenosyl-L-methionine <=> ATP + L-Methionine + H2O (R00177, EC 2.5.1.6). Catalysed by S-adenosylmethionine synthetase: Acife_0970.
Step 2: S-Adenosyl-L-methionine => S-Adenosyl-L-homocysteine. Reaction R04858. No gene is listed for this step.
Step 3: S-Adenosyl-L-homocysteine => L-Homocysteine. S-Adenosyl-L-homocysteine + H2O <=> Adenosine + L-Homocysteine (R00192, EC 3.13.2.1). Catalysed by adenosylhomocysteinase: Acife_0971.
Step 4: L-Serine + L-Homocysteine => L-Cystathionine. Reaction R01290. No gene is listed for this step.

Further reactions:
  Tetrahydrofolate <=> 5,10-Methylenetetrahydrofolate. [Protein]-S8-aminomethyldihydrolipoyllysine + Tetrahydrofolate <=> Dihydrolipoylprotein + 5,10-Methylenetetrahydrofolate + Ammonia (R04125, EC 2.1.2.10). Catalysed by glycine cleavage system T protein (aminomethyltransferase): Acife_1788.
  5,10-Methylenetetrahydrofolate <=> Tetrahydrofolate. 5,10-Methylenetetrahydrofolate + dUMP + NADPH + H+ <=> Tetrahydrofolate + dTMP + NADP+ (R06613, EC 2.1.1.148). Catalysed by thymidylate synthase (FAD): Acife_2165.
  5,10-Methylenetetrahydrofolate => 5-Methyltetrahydrofolate. 5-Methyltetrahydrofolate + NAD+ <=> 5,10-Methylenetetrahydrofolate + NADH + H+ (R07168, EC 1.5.1.54). Catalysed by methylenetetrahydrofolate reductase (NADH): Acife_0972.
  5,10-Methenyltetrahydrofolate => Folinic acid. Folinic acid <=> 5,10-Methenyltetrahydrofolate + H2O (R02300, EC 2.1.2.10). Catalysed by glycine cleavage system T protein (aminomethyltransferase): Acife_1788.
  Folinic acid => 5,10-Methenyltetrahydrofolate. ATP + Folinic acid + H+ <=> ADP + Orthophosphate + 5,10-Methenyltetrahydrofolate (R02301, EC 6.3.3.2). Catalysed by 5-formyltetrahydrofolate cyclo-ligase: Acife_1256.
  5,10-Methenyltetrahydrofolate => Tetrahydrofolate. 5'-Phosphoribosylglycinamide + 5,10-Methenyltetrahydrofolate + H2O <=> 5'-Phosphoribosyl-N-formylglycinamide + Tetrahydrofolate (R04326, EC 2.1.2.2). Catalysed by phosphoribosylglycinamide formyltransferase 1: Acife_1432.
  10-Formyltetrahydrofolate <=> Tetrahydrofolate. 10-Formyltetrahydrofolate + 5'-Phosphoribosylglycinamide <=> Tetrahydrofolate + 5'-Phosphoribosyl-N-formylglycinamide (R04325, EC 2.1.2.2). Catalysed by phosphoribosylglycinamide formyltransferase 1: Acife_1432.
  10-Formyltetrahydrofolate <=> Tetrahydrofolate. 10-Formyltetrahydrofolate + 1-(5'-Phosphoribosyl)-5-amino-4-imidazolecarboxamide <=> Tetrahydrofolate + 1-(5'-Phosphoribosyl)-5-formamido-4-imidazolecarboxamide (R04560, EC 2.1.2.3). Catalysed by phosphoribosylaminoimidazolecarboxamide formyltransferase / IMP cyclohydrolase: Acife_1072.

Other genes on the map:
  Acife_1786: Glycine cleavage system P-protein [K00282; EC 1.4.4.2]
  Acife_1785: Glycine cleavage system P-protein [K00283; EC 1.4.4.2]
  Acife_1430: FAD-dependent pyridine nucleotide-disulfide oxidoreductase [K00382; EC 1.8.1.4]
  Acife_1801: FAD-dependent pyridine nucleotide-disulfide oxidoreductase [K00382; EC 1.8.1.4]
  Acife_3080: FAD-dependent pyridine nucleotide-disulfide oxidoreductase [K00382; EC 1.8.1.4]
  Acife_1787: Glycine cleavage system H protein [K02437]
  Acife_2070: Glycine cleavage system H protein [K02437]
  Acife_2468: Glycine cleavage system H protein [K02437]
  Acife_2470: glycine cleavage H-protein [K02437]

Modules complete in this genome:
  Glycine cleavage system (M00621)
